EMBL GEMs Leptolyngbya valderiana BDU 20041: Amino acids and related molecules
Organism: Leptolyngbya valderiana BDU 20041
8 reactions and 6 genes.
The model file names no subsystems; reactions are grouped by the subsystem or pathway that their identifiers have in BiGG, VMH, KEGG or MetaCyc, so a group may be only a fragment of its pathway.

- Acetyl-CoA + H2O + 2,3,4,5-Tetrahydrodipicolinate → Coenzyme A + N Acetyl L 2 amino 6 oxopimelate in the cytosol. Tetrahydrodipicolinate acetyltransferase (EC 2.3.1.-, 2.3.1.89), encoded by WP_082901216.1.
- L-Glutamate + N Acetyl L 2 amino 6 oxopimelate → 2-Oxoglutarate + N6 Acetyl LL 2 6 diaminopimelate in the cytosol. Acetyl L L diaminopimelate aminotransferase, encoded by WP_063714331.1.
- H2O + N6 Acetyl LL 2 6 diaminopimelate ⇌ LL-2,6-Diaminoheptanedioate + Acetate in the cytosol. N6 acetyl LL 2 6 diaminoheptanedioate amidohydrolase, no gene assigned.
- L-Glutamine + 5-[(5-phospho-1-deoxyribulos-1-ylamino)methylideneamino]-1-(5-phosphoribosyl)imidazole-4-carboxamide → 5-Amino-1-(5-Phospho-D-ribosyl)imidazole-4-carboxamide + D-erythro-1-(Imidazol-4-yl)glycerol 3-phosphate + L-Glutamate + 2 H+ in the cytosol. Imidazole glycerol 3 phosphate synthase (EC 2.4.2.-, 4.1.3.-, 4.3.2.), encoded by WP_063715028.1.
- H2O + 4-Imidazolone-5-propanoate → N-Formimidoyl-L-glutamate in the cytosol. Imidazolonepropionase (EC 3.5.2, 3.5.2.7), encoded by WP_063716616.1.
- Carbamoyl phosphate + L Ornithine ⇌ L-Citrulline + H+ + Phosphate in the cytosol. Ornithine carbamoyltransferase (EC 2.1.3.3), encoded by WP_082901377.1.
- O-Succinyl-L-homoserine + Methanethiol → H+ + L-Methionine + Succinate in the cytosol. O succinylhomoserine lyase  methanethiol (EC 4.2.99.9), no gene assigned.
- L-Cysteine + H2O → H+ + Hydrogen sulfide + Ammonium + Pyruvate in the cytosol. Tryptophanase  L cysteine (EC 4.4.1.1, 4.4.1.28, 4.4.1.8), encoded by WP_063715031.1.

Genes: WP_082901216.1, WP_063714331.1, WP_063715028.1, WP_063716616.1, WP_082901377.1, WP_063715031.1